Organism: Carica papaya
Source: MapMan bin assignment (PLAZA 5.0)

Genes assigned to this bin (2):
- Cpa.g.sc5.334
- Cpa.g.sc29.169

MapMan bin: Protein homeostasis > proteolysis > metallopeptidase activities > M10-class metalloprotease (Matrixin)
Identifier: 19.4.5.3
Parent bin: Protein homeostasis > proteolysis > metallopeptidase activities
